Lipoprotein biosynthesis (N-acyl transfer) in Pasteurella bettyae CCUG 2042

Class: Protein modification. Proteins placed by automatic annotation (unreviewed entries).

Member: apolipoprotein N-acyltransferase (EC 2.3.1.269). Genes: lnt (HMPREF1052_0584, I3D7P1)
  N-terminal S-1,2-diacyl-sn-glyceryl-L-cysteinyl-[lipoprotein] + a glycerophospholipid = N-acyl-S-1,2-diacyl-sn-glyceryl-L-cysteinyl-[lipoprotein] + a 2-acyl-sn-glycero-3-phospholipid + H(+) [RHEA:48228]
